Pathway: Arginine and proline metabolism - Solicola gregarius
KEGG pathway sgrg00330
Organism: Solicola gregarius (Prokaryotes > Bacteria > Actinomycetota > Solicola)
Derived from the reference map by orthology, which does not show that the pathway is active here.
Class: Metabolism > Amino acid metabolism

Proline metabolism (module M00972, complete in this genome):
Step 1: L-Ornithine <=> L-Glutamate 5-semialdehyde. L-Ornithine + 2-Oxoglutarate <=> L-Glutamate 5-semialdehyde + L-Glutamate (R00667, EC 2.6.1.13). Catalysed by ornithine--oxo-acid transaminase: rocD (L0C25_21945).
Step 2: L-Glutamate 5-semialdehyde <=> (S)-1-Pyrroline-5-carboxylate. L-Glutamate 5-semialdehyde <=> (S)-1-Pyrroline-5-carboxylate + H2O (R03314). Non-enzymatic.
Step 3: (S)-1-Pyrroline-5-carboxylate <=> L-Proline. L-Proline + NAD+ <=> (S)-1-Pyrroline-5-carboxylate + NADH + H+ (R01248, EC 1.5.1.2). Catalysed by pyrroline-5-carboxylate reductase: proC (L0C25_07725). Alternatively: L-Proline + NADP+ <=> (S)-1-Pyrroline-5-carboxylate + NADPH + H+ (R01251, EC 1.5.1.2). Catalysed by pyrroline-5-carboxylate reductase: proC.
Step 4: L-Proline => (S)-1-Pyrroline-5-carboxylate. L-Proline + Quinone <=> (S)-1-Pyrroline-5-carboxylate + Hydroquinone (R01253, EC 1.5.5.2). Catalysed by proline dehydrogenase: L0C25_07730, L0C25_09520, L0C25_23535.

Proline biosynthesis, glutamate => proline (module M00015, complete in this genome):
Step 1: L-Glutamate => L-Glutamyl 5-phosphate. ATP + L-Glutamate <=> ADP + L-Glutamyl 5-phosphate (R00239, EC 2.7.2.11). Catalysed by glutamate 5-kinase: proB (L0C25_17530).
Step 2: L-Glutamyl 5-phosphate => L-Glutamate 5-semialdehyde. L-Glutamate 5-semialdehyde + Orthophosphate + NADP+ <=> L-Glutamyl 5-phosphate + NADPH + H+ (R03313, EC 1.2.1.41). Catalysed by glutamate-5-semialdehyde dehydrogenase: L0C25_17540.
Step 3: L-Glutamate 5-semialdehyde <=> (S)-1-Pyrroline-5-carboxylate. L-Glutamate 5-semialdehyde <=> (S)-1-Pyrroline-5-carboxylate + H2O (R03314). Non-enzymatic.
Step 4: (S)-1-Pyrroline-5-carboxylate <=> L-Proline. Reaction R01251 (proC), as in step 3 of module M00972.

Polyamine biosynthesis, arginine => ornithine => putrescine (module M00134, partly present):
Step 1: L-Arginine => L-Ornithine. L-Arginine + H2O <=> L-Ornithine + Urea (R00551, EC 3.5.3.1). Catalysed by arginase: L0C25_00625. Alternatively: L-Arginine + 2 H2O <=> L-Ornithine + CO2 + 2 Ammonia (R13308, EC 3.5.3.27). Catalysed by arginine dihydrolase: L0C25_08745.
Step 2: L-Ornithine => Putrescine. Reaction R00670. No gene is listed for this step.

GABA biosynthesis, eukaryotes, putrescine => GABA (module M00135, partly present):
Step 1: Putrescine => N-Acetylputrescine. Reaction R01156. No gene is listed for this step.
Step 2: N-Acetylputrescine => N4-Acetylaminobutanal. N-Acetylputrescine + H2O + Oxygen <=> N4-Acetylaminobutanal + Ammonia + Hydrogen peroxide (R04025, EC 1.4.3.4). Catalysed by monoamine oxidase: L0C25_08145, L0C25_09255.
Step 3: N4-Acetylaminobutanal => 4-Acetamidobutanoate. N4-Acetylaminobutanal + NAD+ + H2O <=> 4-Acetamidobutanoate + NADH + H+ (R05050, EC 1.2.1.3). Catalysed by aldehyde dehydrogenase (NAD+): L0C25_09380, L0C25_15665.
Step 4: 4-Acetamidobutanoate => 4-Aminobutanoate. Reaction R01987. No gene is listed for this step.

Further reactions:
L-Glutamate 5-semialdehyde => L-Glutamate. L-Glutamate 5-semialdehyde + NADP+ + H2O <=> L-Glutamate + NADPH + H+ (R13148, EC 1.2.1.88). Catalysed by 1-pyrroline-5-carboxylate dehydrogenase: pruA (L0C25_23530).
4-Guanidinobutanamide => 4-Guanidinobutanoate. 4-Guanidinobutanamide + H2O <=> 4-Guanidinobutanoate + Ammonia (R03180, EC 3.5.1.4). Catalysed by amidase: L0C25_03370, L0C25_17225, L0C25_19930.
4-Guanidinobutanal => 4-Guanidinobutanoate. 4-Guanidinobutanal + NAD+ + H2O <=> 4-Guanidinobutanoate + NADH + H+ (R03177, EC 1.2.1.54). Catalysed by 4-guanidinobutyraldehyde dehydrogenase / NAD-dependent aldehyde dehydrogenase: L0C25_20690.
Agmatine => N-Carbamoylputrescine. Agmatine + H2O <=> N-Carbamoylputrescine + Ammonia (R01416, EC 3.5.3.12). Catalysed by agmatine deiminase: L0C25_13205.
N-Carbamoylputrescine => Putrescine. N-Carbamoylputrescine + H2O <=> Putrescine + CO2 + Ammonia (R01152, EC 3.5.1.53). Catalysed by N-carbamoylputrescine amidase: L0C25_13200.
4-Aminobutyraldehyde => 4-Aminobutanoate. 4-Aminobutyraldehyde + NADP+ + H2O <=> 4-Aminobutanoate + NADPH + H+ (R01986, EC 1.2.1.3). Catalysed by aldehyde dehydrogenase (NAD+): L0C25_09380, L0C25_15665.
4-Aminobutyraldehyde => 4-Aminobutanoate. 4-Aminobutyraldehyde + NAD+ + H2O <=> 4-Aminobutanoate + NADH + H+ (R02549, EC 1.2.1.3, 1.2.1.-). Catalysed by aldehyde dehydrogenase (NAD+): L0C25_09380, L0C25_15665; 4-guanidinobutyraldehyde dehydrogenase / NAD-dependent aldehyde dehydrogenase: L0C25_20690.
Putrescine => 4-Aminobutyraldehyde. Putrescine + Pyruvate <=> 4-Aminobutyraldehyde + L-Alanine (R08714, EC 2.6.1.113). Catalysed by putrescine---pyruvate transaminase: L0C25_18235.
Creatinine => N-Methylhydantoin. Creatinine + H2O <=> N-Methylhydantoin + Ammonia (R02922, EC 3.5.4.21). Catalysed by cytosine/creatinine deaminase: L0C25_15785.
N-Methylhydantoin <=> N-Carbamoylsarcosine. ATP + N-Methylhydantoin + 2 H2O <=> ADP + Orthophosphate + N-Carbamoylsarcosine (R03187, EC 3.5.2.14). Catalysed by N-methylhydantoinase A: L0C25_03335, L0C25_19315; N-methylhydantoinase B: L0C25_03330, L0C25_19320.
L-Glutamate 5-semialdehyde => L-Glutamate. L-Glutamate 5-semialdehyde + NAD+ + H2O <=> L-Glutamate + NADH + H+ (R00245, EC 1.2.1.88). Catalysed by 1-pyrroline-5-carboxylate dehydrogenase: pruA.
(S)-1-Pyrroline-5-carboxylate => L-Glutamate. (S)-1-Pyrroline-5-carboxylate + NAD+ + 2 H2O <=> L-Glutamate + NADH + H+ (R00707, EC 1.2.1.88). Catalysed by 1-pyrroline-5-carboxylate dehydrogenase: pruA.
L-1-Pyrroline-3-hydroxy-5-carboxylate => Hydroxyproline. Hydroxyproline + NAD+ <=> L-1-Pyrroline-3-hydroxy-5-carboxylate + NADH + H+ (R03291, EC 1.5.1.2). Catalysed by pyrroline-5-carboxylate reductase: proC.
L-1-Pyrroline-3-hydroxy-5-carboxylate => Hydroxyproline. Hydroxyproline + NADP+ <=> L-1-Pyrroline-3-hydroxy-5-carboxylate + NADPH + H+ (R03293, EC 1.5.1.2). Catalysed by pyrroline-5-carboxylate reductase: proC.
L-4-Hydroxyglutamate semialdehyde => L-erythro-4-Hydroxyglutamate. L-erythro-4-Hydroxyglutamate + NADH + H+ <=> L-4-Hydroxyglutamate semialdehyde + NAD+ + H2O (R05051, EC 1.2.1.88). Catalysed by 1-pyrroline-5-carboxylate dehydrogenase: pruA.
L-erythro-4-Hydroxyglutamate => (4R)-4-Hydroxy-2-oxoglutarate. L-erythro-4-Hydroxyglutamate + 2-Oxoglutarate <=> (4R)-4-Hydroxy-2-oxoglutarate + L-Glutamate (R05052, EC 2.6.1.1). Catalysed by aspartate aminotransferase: L0C25_02480, L0C25_13915, L0C25_14300.
L-1-Pyrroline-3-hydroxy-5-carboxylate => L-erythro-4-Hydroxyglutamate. L-1-Pyrroline-3-hydroxy-5-carboxylate + NAD+ + 2 H2O <=> L-erythro-4-Hydroxyglutamate + NADH + H+ (R04444, EC 1.2.1.88). Catalysed by 1-pyrroline-5-carboxylate dehydrogenase: pruA.
L-1-Pyrroline-3-hydroxy-5-carboxylate => L-erythro-4-Hydroxyglutamate. L-1-Pyrroline-3-hydroxy-5-carboxylate + NADP+ + 2 H2O <=> L-erythro-4-Hydroxyglutamate + NADPH + H+ (R04445, EC 1.2.1.88). Catalysed by 1-pyrroline-5-carboxylate dehydrogenase: pruA.
L-Proline <=> D-Proline (R01255, EC 5.1.1.4). Catalysed by proline racemase: L0C25_01125.

Modules complete in this genome:
Proline biosynthesis, glutamate => proline (M00015)
Proline degradation, proline => glutamate (M00970)
Proline metabolism (M00972)
